Pathway: Phosphotransferase system (PTS) - Streptomyces cinnabarinus
KEGG pathway scir02060
Organism: Streptomyces cinnabarinus (Prokaryotes > Bacteria > Actinomycetota > Streptomyces)
The steps and any description are KEGG's general ones. This genome's genes are matched to them by orthology.
Class: Environmental Information Processing > Membrane transport

[Interactions and regulation (reference wiring, genes placed by orthology)]
ptsP activates STRCI_006030 [ptsH] by phosphorylation.
STRCI_006030 [ptsH] activates STRCI_001423 [crr], STRCI_003256 [nagE]/STRCI_003257 [nagE] and STRCI_003760 [scrA] by phosphorylation.
STRCI_001423 [crr] is linked to D-Glucose 6-phosphate (relation type not given).
STRCI_003256 [nagE]/STRCI_003257 [nagE] is linked to N-Acetyl-D-glucosamine 6-phosphate (relation type not given).
STRCI_001423 [crr] is linked to Maltose 6'-phosphate/D-Glucose 6-phosphate (relation type not given).
STRCI_003760 [scrA] is linked to Sucrose 6-phosphate (relation type not given).
STRCI_001423 [crr] is linked to Arbutin 6-phosphate/Salicin 6-phosphate/6-Phospho-beta-D-glucosyl-(1,4)-D-glucose (relation type not given).
STRCI_001423 [crr] is linked to N-Acetylmuramic acid 6-phosphate (relation type not given).
STRCI_001423 [crr] is linked to alpha,alpha'-Trehalose 6-phosphate (relation type not given).
STRCI_006030 [ptsH] activates STRCI_003573 [fruA] by phosphorylation.
D-Glucose is linked to STRCI_001423 [crr] (relation type not given).
pfkB is linked to beta-D-Fructose 1,6-bisphosphate (relation type not given).
N-Acetyl-D-glucosamine is linked to STRCI_003256 [nagE]/STRCI_003257 [nagE] (relation type not given).
Maltose/D-Glucose is linked to STRCI_001423 [crr] (relation type not given).
Sucrose is linked to STRCI_003760 [scrA] (relation type not given).
Arbutin/Salicin/Cellobiose is linked to STRCI_001423 [crr] (relation type not given).
alpha,alpha-Trehalose is linked to STRCI_001423 [crr] (relation type not given).
N-Acetylmuramate is linked to STRCI_001423 [crr] (relation type not given).

[Genes]
ptsP (STRCI_001424): phosphoenolpyruvate--protein phosphotransferase [K08483; EC 2.7.3.9]
STRCI_006030: HPr family phosphocarrier protein [K02784]
STRCI_001423: PTS glucose transporter subunit IIA [K02777; EC 2.7.1.-]
STRCI_003256: PTS transporter subunit EIIC [K02804; EC 2.7.1.193]
STRCI_003257: PTS transporter subunit EIIC [K02804; EC 2.7.1.193]
STRCI_003760: PTS transporter subunit EIIC [K02810; EC 2.7.1.211]
STRCI_003573: fructose-specific PTS transporter subunit EIIC [K02770; EC 2.7.1.202]
pfkB (STRCI_003574): 1-phosphofructokinase [K00882; EC 2.7.1.56]
